One subsystem of AGORA2 Faecalibacterium prausnitzii ERR1022327, a genome-scale metabolic model of Faecalibacterium prausnitzii ERR1022327, version 2.01: 11 reactions and 10 genes.

1. ATP phosphoribosyltransferase, EC 2.4.2.17
   ATP + 5-Phospho-alpha-D-ribose 1-diphosphate -> Diphosphate + 1-(5-Phosphoribosyl)-ATP  (cytosol)
   Genes: ERR1022327.contigs.RAST.CDS.1928 or (unknown gene and ERR1022327.contigs.RAST.CDS.1928)

2. phosphoribosyl-ATP pyrophosphatase, EC 3.6.1.31
   H2O + 1-(5-Phosphoribosyl)-ATP -> H+ + Diphosphate + 1-(5-Phosphoribosyl)-AMP  (cytosol)
   Genes: ERR1022327.contigs.RAST.CDS.1921 and ERR1022327.contigs.RAST.CDS.1921

3. phosphoribosyl-AMP cyclohydrolase, EC 3.5.4.19
   H2O + 1-(5-Phosphoribosyl)-AMP -> 1-(5-Phosphoribosyl)-5-[(5-phosphoribosylamino)methylideneamino]imidazole-4-carboxamide  (cytosol)
   Genes: ERR1022327.contigs.RAST.CDS.1921 and ERR1022327.contigs.RAST.CDS.1921

4. 1-(5-phosphoribosyl)-5-[(5-phosphoribosylamino)methylideneamino)imidazole-4-carboxamide isomerase, EC 5.3.1.16
   1-(5-Phosphoribosyl)-5-[(5-phosphoribosylamino)methylideneamino]imidazole-4-carboxamide <-> 5-[(5-phospho-1-deoxyribulos-1-ylamino)methylideneamino]-1-(5-phosphoribosyl)imidazole-4-carboxamide  (cytosol)
   Genes: ERR1022327.contigs.RAST.CDS.1923

5. Imidazole-glycerol-3-phosphate synthase, EC 2.4.2.-
   L-glutamine + 5-[(5-phospho-1-deoxyribulos-1-ylamino)methylideneamino]-1-(5-phosphoribosyl)imidazole-4-carboxamide -> 5-Amino-1-(5-Phospho-D-ribosyl)imidazole-4-carboxamide + D-erythro-1-(Imidazol-4-yl)glycerol 3-phosphate + L-glutamate + H+  (cytosol)
   Genes: ERR1022327.contigs.RAST.CDS.1922 and ERR1022327.contigs.RAST.CDS.1924

6. imidazoleglycerol-phosphate dehydratase, EC 4.2.1.19
   D-erythro-1-(Imidazol-4-yl)glycerol 3-phosphate -> H2O + 3-(Imidazol-4-yl)-2-oxopropyl phosphate  (cytosol)
   Genes: ERR1022327.contigs.RAST.CDS.1925

7. Histidinol-phosphate aminotransferase (EC 2.6.1.9)
   2-Oxoglutarate + L-Histidinol phosphate <-> L-glutamate + 3-(Imidazol-4-yl)-2-oxopropyl phosphate  (cytosol)
   Genes: unknown gene and ERR1022327.contigs.RAST.CDS.1926

8. histidinol-phosphatase, EC 3.1.3.15
   H2O + L-Histidinol phosphate -> L-Histidinol + phosphate  (cytosol)
   Genes: ERR1022327.contigs.RAST.CDS.1920

9. L-histidinol:NAD+ oxidoreductase
   L-Histidinol + NAD+ <-> H+ + L-Histidinal + NADH  (cytosol)
   Genes: ERR1022327.contigs.RAST.CDS.1927

10. L-histidinal:NAD+ oxidoreductase
   H2O + L-Histidinal + NAD+ -> 2 H+ + L-histidine + NADH  (cytosol)
   Genes: ERR1022327.contigs.RAST.CDS.1927

11. Imidazole Acetaldeyde Dehydrogenase, EC 1.2.1.3
   H2O + imidazole-4-acetaldehyde + NAD+ -> 2 H+ + imidazol-4-ylacetate + NADH  (cytosol)
   Genes: ERR1022327.contigs.RAST.CDS.2586

Subsystem: Histidine metabolism